Pathway: Citrate cycle (TCA cycle) - Brevibacterium linens BS258
KEGG pathway bly00020
Organism: Brevibacterium linens BS258 (Prokaryotes > Bacteria > Actinomycetota > Brevibacterium)
Derived from the reference map by orthology, which does not show that the pathway is active here.
Class: Metabolism > Carbohydrate metabolism

Citrate cycle (TCA cycle, Krebs cycle) (module M00009, complete in this genome):
1) Acetyl-CoA + Oxaloacetate <=> Citrate. Citrate + CoA <=> Acetyl-CoA + H2O + Oxaloacetate (R00351, EC 2.3.3.1, 2.3.3.5). Catalysed by citrate synthase: gltA (A2T55_07870); 2-methylcitrate synthase: A2T55_05430.
2) Citrate <=> Isocitrate. Citrate <=> cis-Aconitate + H2O (R01325, EC 4.2.1.3). Catalysed by aconitate hydratase A / 2-methylisocitrate dehydratase: acnA (A2T55_10450). Then: Isocitrate <=> cis-Aconitate + H2O (R01900, EC 4.2.1.3). Catalysed by aconitate hydratase A / 2-methylisocitrate dehydratase: acnA. Alternatively: Citrate <=> Isocitrate (R01324, EC 4.2.1.3). Catalysed by aconitate hydratase A / 2-methylisocitrate dehydratase: acnA.
3) Isocitrate => 2-Oxoglutarate. Isocitrate + NADP+ <=> Oxalosuccinate + NADPH + H+ (R01899, EC 1.1.1.42). Catalysed by isocitrate dehydrogenase: A2T55_07785. Then: Oxalosuccinate <=> 2-Oxoglutarate + CO2 (R00268, EC 1.1.1.42). Catalysed by isocitrate dehydrogenase: A2T55_07785. Alternatively: Isocitrate + NADP+ <=> 2-Oxoglutarate + CO2 + NADPH + H+ (R00267, EC 1.1.1.42). Catalysed by isocitrate dehydrogenase: A2T55_07785.
4) 2-Oxoglutarate + Enzyme N6-(lipoyl)lysine => [Dihydrolipoyllysine-residue succinyltransferase] S-succinyldihydrolipoyllysine. 2-Oxoglutarate + Thiamin diphosphate <=> 3-Carboxy-1-hydroxypropyl-ThPP + CO2 (R00621, EC 1.2.4.2). Catalysed by multifunctional 2-oxoglutarate metabolism enzyme: kgd (A2T55_08090). Then: 3-Carboxy-1-hydroxypropyl-ThPP + Enzyme N6-(lipoyl)lysine <=> [Dihydrolipoyllysine-residue succinyltransferase] S-succinyldihydrolipoyllysine + Thiamin diphosphate (R03316, EC 1.2.4.2). Catalysed by multifunctional 2-oxoglutarate metabolism enzyme: kgd. Alternatively: 2-Oxoglutarate + Enzyme N6-(lipoyl)lysine <=> [Dihydrolipoyllysine-residue succinyltransferase] S-succinyldihydrolipoyllysine + CO2 (R01700, EC 1.2.4.2). Catalysed by multifunctional 2-oxoglutarate metabolism enzyme: kgd.
5) [Dihydrolipoyllysine-residue succinyltransferase] S-succinyldihydrolipoyllysine <=> Succinyl-CoA + Enzyme N6-(dihydrolipoyl)lysine. Succinyl-CoA + Enzyme N6-(dihydrolipoyl)lysine <=> CoA + [Dihydrolipoyllysine-residue succinyltransferase] S-succinyldihydrolipoyllysine (R02570, EC 2.3.1.61). Catalysed by multifunctional 2-oxoglutarate metabolism enzyme: kgd.
6) Enzyme N6-(dihydrolipoyl)lysine <=> Enzyme N6-(lipoyl)lysine. Enzyme N6-(dihydrolipoyl)lysine + NAD+ <=> Enzyme N6-(lipoyl)lysine + NADH + H+ (R07618, EC 1.8.1.4). Catalysed by dihydrolipoyl dehydrogenase: A2T55_09000.
7) Succinyl-CoA <=> Succinate. ATP + Succinate + CoA <=> ADP + Orthophosphate + Succinyl-CoA (R00405, EC 6.2.1.5). Catalysed by succinyl-CoA synthetase alpha subunit: A2T55_12710; succinyl-CoA synthetase beta subunit: A2T55_12715. Alternatively: Succinyl-CoA + Acetate <=> Acetyl-CoA + Succinate (R10343, EC 2.8.3.18). Catalysed by succinyl-CoA:acetate CoA-transferase: A2T55_06870.
8) Succinate <=> Fumarate. Quinone + Succinate <=> Hydroquinone + Fumarate (R02164, EC 1.3.5.1). Catalysed by succinate dehydrogenase flavoprotein subunit: A2T55_02850, A2T55_12775; succinate dehydrogenase iron-sulfur subunit: A2T55_12780; succinate dehydrogenase cytochrome b subunit: A2T55_12765; succinate dehydrogenase membrane anchor subunit: A2T55_12770.
9) Fumarate <=> (S)-Malate. (S)-Malate <=> Fumarate + H2O (R01082, EC 4.2.1.2). Catalysed by fumarate hydratase, class II: aspA (A2T55_07320).
10) (S)-Malate => Oxaloacetate. (S)-Malate + Quinone <=> Oxaloacetate + Hydroquinone (R00361, EC 1.1.5.4). Catalysed by malate dehydrogenase (quinone): A2T55_04550.

Pyruvate oxidation, pyruvate => acetyl-CoA (module M00307, complete in this genome):
1) Pyruvate + Thiamin diphosphate => 2-(alpha-Hydroxyethyl)thiamine diphosphate. Pyruvate + Thiamin diphosphate <=> 2-(alpha-Hydroxyethyl)thiamine diphosphate + CO2 (R00014, EC 1.2.4.1). Catalysed by pyruvate dehydrogenase E1 component: A2T55_01165, A2T55_04525, A2T55_08825.
2) 2-(alpha-Hydroxyethyl)thiamine diphosphate + Enzyme N6-(lipoyl)lysine <=> [Dihydrolipoyllysine-residue acetyltransferase] S-acetyldihydrolipoyllysine + Thiamin diphosphate (R03270, EC 1.2.4.1). Catalysed by pyruvate dehydrogenase E1 component: A2T55_01165, A2T55_04525, A2T55_08825.
3) [Dihydrolipoyllysine-residue acetyltransferase] S-acetyldihydrolipoyllysine <=> Acetyl-CoA + Enzyme N6-(dihydrolipoyl)lysine. Acetyl-CoA + Enzyme N6-(dihydrolipoyl)lysine <=> CoA + [Dihydrolipoyllysine-residue acetyltransferase] S-acetyldihydrolipoyllysine (R02569, EC 2.3.1.12). Catalysed by pyruvate dehydrogenase E2 component (dihydrolipoyllysine-residue acetyltransferase): A2T55_08995.
  Alternative to steps 1-3: Pyruvate => Acetyl-CoA. Pyruvate + CoA + NAD+ <=> Acetyl-CoA + CO2 + NADH + H+ (R00209, EC 1.2.1.104). Catalysed by pyruvate dehydrogenase E1 component: A2T55_01165, A2T55_04525, A2T55_08825; dihydrolipoyl dehydrogenase: A2T55_09000; pyruvate dehydrogenase E2 component (dihydrolipoyllysine-residue acetyltransferase): A2T55_08995.
4) Enzyme N6-(dihydrolipoyl)lysine <=> Enzyme N6-(lipoyl)lysine. Reaction R07618 (A2T55_09000), as in step 6 of module M00009.

Further reactions:
  Oxaloacetate => Phosphoenolpyruvate. GTP + Oxaloacetate <=> GDP + Phosphoenolpyruvate + CO2 (R00431, EC 4.1.1.32). Catalysed by phosphoenolpyruvate carboxykinase (GTP): A2T55_15680.
  Oxaloacetate => Phosphoenolpyruvate. ITP + Oxaloacetate <=> IDP + Phosphoenolpyruvate + CO2 (R00726, EC 4.1.1.32). Catalysed by phosphoenolpyruvate carboxykinase (GTP): A2T55_15680.
  Pyruvate => Oxaloacetate. ATP + Pyruvate + HCO3- <=> ADP + Orthophosphate + Oxaloacetate (R00344, EC 6.4.1.1). Catalysed by pyruvate carboxylase: A2T55_09115.

Modules complete in this genome:
  Citrate cycle, first carbon oxidation, oxaloacetate => 2-oxoglutarate (M00010)
  Citrate cycle, second carbon oxidation, 2-oxoglutarate => oxaloacetate (M00011)
  Gluconeogenesis, oxaloacetate => fructose-6P (M00003)
  Citrate cycle (TCA cycle, Krebs cycle) (M00009)
  Pyruvate oxidation, pyruvate => acetyl-CoA (M00307)
  Methylcitrate cycle (M00982)
